Organism: Cyanistes caeruleus. Proteins placed by automatic annotation (unreviewed entries).

Sub-pathway: L-arginine from L-ornithine and carbamoyl phosphate
Step 2 of 3: argininosuccinate synthase (EC 6.3.4.5). Genes: ASS1 (A0A8C0VRQ8)
  L-citrulline + L-aspartate + ATP = 2-(N(omega)-L-arginino)succinate + AMP + diphosphate + H(+) [RHEA:10932]

Pathway: L-arginine biosynthesis (amino-acid biosynthesis) in Cyanistes caeruleus.
